O-Antigen nucleotide sugar biosynthesis - Mycolicibacterium rhodesiae
KEGG pathway mrh00541
Organism: Mycolicibacterium rhodesiae (Prokaryotes > Bacteria > Actinomycetota > Mycolicibacterium)
Projected from a reference pathway through KEGG orthologs, so not all of it need apply to this organism.
Class: Metabolism > Glycan biosynthesis and metabolism

The O-antigen is a repetitive glycan polymer with a repeat unit of two to six sugar residues, and comprises the outermost and immunogenic domain of the lipopolysaccharide (map00540). Most of the sugar residues are derived from nucleotide sugars and the genes for their biosynthesis seem to be well conserved among Gram-negative bacterial species. They include UDP-sugars synthesized from Glc-1P via UDP-Glc or from GlcNAc-1P via UDP-GlcNAc, GDP-sugars synthesized from Fru-6P via GDP-Man, and dTDP-sugars and CDP-sugars synthesized from Glc-1P via dTDP-Glc and CDP-Glc, respectively. CMP-sugars are also synthesized from UDP-GlcNAc. The O-antigen nucleotide sugar biosynthesis genes often form gene clusters with glycosyltransferase genes and other processing genes such as for translocation and polymerization.

[dTDP-L-Rha biosynthesis, Glc-1P => dTDP-L-Rha (module M00793, complete in this genome)]
1) D-Glucose 1-phosphate => dTDP-glucose. dTTP + D-Glucose 1-phosphate <=> Diphosphate + dTDP-glucose (R02328, EC 2.7.7.24). Catalysed by glucose-1-phosphate thymidylyltransferase: MycrhN_1360.
2) dTDP-glucose => dTDP-4-oxo-6-deoxy-D-glucose. dTDP-glucose <=> dTDP-4-oxo-6-deoxy-D-glucose + H2O (R06513, EC 4.2.1.46). Catalysed by dTDP-glucose 4,6-dehydratase: MycrhN_0637.
3) dTDP-4-oxo-6-deoxy-D-glucose <=> dTDP-4-dehydro-beta-L-rhamnose (R06514, EC 5.1.3.13). Catalysed by dTDP-4-dehydrorhamnose 3,5-epimerase: MycrhN_0638.
4) dTDP-4-dehydro-beta-L-rhamnose => dTDP-L-rhamnose. dTDP-L-rhamnose + NADP+ <=> dTDP-4-dehydro-beta-L-rhamnose + NADPH + H+ (R02777, EC 1.1.1.133). Catalysed by dTDP-4-dehydrorhamnose reductase: MycrhN_0427.

[GDP-L-Fuc biosynthesis, GDP-Man => GDP-L-Fuc (module M01016, complete in this genome)]
1) GDP-mannose => GDP-4-dehydro-6-deoxy-D-mannose. GDP-mannose <=> GDP-4-dehydro-6-deoxy-D-mannose + H2O (R00888, EC 4.2.1.47). Catalysed by GDPmannose 4,6-dehydratase: MycrhN_0302, MycrhN_4913.
2) GDP-4-dehydro-6-deoxy-D-mannose => GDP-L-fucose. GDP-L-fucose + NADP+ <=> GDP-4-dehydro-6-deoxy-D-mannose + NADPH + H+ (R05692, EC 1.1.1.271). Catalysed by GDP-L-fucose synthase: MycrhN_0301, MycrhN_4912.

[Further reactions]
* UDP-glucose => UDP-glucuronate. UDP-glucose + H2O + 2 NAD+ <=> UDP-glucuronate + 2 NADH + 2 H+ (R00286, EC 1.1.1.22). Catalysed by UDPglucose 6-dehydrogenase: MycrhN_1365.
* UDP-N-acetyl-alpha-D-glucosamine => UDP-N-acetyl-2-amino-2-deoxy-D-glucuronate. UDP-N-acetyl-alpha-D-glucosamine + 2 NAD+ + H2O <=> UDP-N-acetyl-2-amino-2-deoxy-D-glucuronate + 2 NADH + 2 H+ (R00421, EC 1.1.1.136). Catalysed by UDP-N-acetyl-D-glucosamine dehydrogenase: MycrhN_1278.
* dTDP-4-oxo-6-deoxy-D-glucose => dTDP-4-amino-4,6-dideoxy-D-galactose. dTDP-4-amino-4,6-dideoxy-D-galactose + 2-Oxoglutarate <=> dTDP-4-oxo-6-deoxy-D-glucose + L-Glutamate (R04438, EC 2.6.1.59). Catalysed by dTDP-4-amino-4,6-dideoxygalactose transaminase: MycrhN_0309.
* D-Mannose 1-phosphate <=> GDP-mannose. GTP + D-Mannose 1-phosphate <=> Diphosphate + GDP-mannose (R00885, EC 2.7.7.13). Catalysed by mannose-1-phosphate guanylyltransferase: MycrhN_0425.
* D-Glucose 1-phosphate <=> UDP-glucose. UTP + D-Glucose 1-phosphate <=> Diphosphate + UDP-glucose (R00289, EC 2.7.7.9). Catalysed by UTP--glucose-1-phosphate uridylyltransferase: MycrhN_3350.
* N-Acetyl-alpha-D-glucosamine 1-phosphate => UDP-N-acetyl-alpha-D-glucosamine. UTP + N-Acetyl-alpha-D-glucosamine 1-phosphate <=> Diphosphate + UDP-N-acetyl-alpha-D-glucosamine (R00416, EC 2.7.7.23). Catalysed by bifunctional UDP-N-acetylglucosamine pyrophosphorylase / glucosamine-1-phosphate N-acetyltransferase: MycrhN_3416.

[Compounds on the reference map, across all species]
UDP-glucose; UDP-N-acetyl-alpha-D-glucosamine; UDP-alpha-D-galactose; D-Fructose 6-phosphate; GDP-mannose; D-Glucose 1-phosphate; CMP-N-acetylneuraminate; UDP-glucuronate; UDP-N-acetyl-D-galactosamine; N-Acetylneuraminate; D-Mannose 6-phosphate; GDP-L-fucose; CDP-glucose; UDP-D-galacturonate; D-Mannose 1-phosphate; N-Acetyl-D-mannosamine; dTDP-4-dehydro-beta-L-rhamnose; dTDP-glucose; UDP-N-acetyl-D-mannosamine; CDP-4-dehydro-6-deoxy-D-glucose; GDP-4-dehydro-6-deoxy-D-mannose; CDP-abequose; UDP-L-iduronate; GDP-6-deoxy-D-talose; GDP-6-deoxy-D-mannose; dTDP-6-deoxy-beta-L-talose; dTDP-L-rhamnose; CDP-3,6-dideoxy-D-glucose; CDP-3,6-dideoxy-D-mannose; UDP-alpha-D-galactofuranose; dTDP-4-amino-4,6-dideoxy-D-glucose; CDP-4-dehydro-3,6-dideoxy-D-glucose; dTDP-4-amino-4,6-dideoxy-D-galactose; N-Acetyl-alpha-D-glucosamine 1-phosphate; UDP-N-acetyl-2-amino-2-deoxy-D-glucuronate; UDP-2-acetamido-4-dehydro-2,6-dideoxyglucose; UDP-2-acetamido-4-amino-2,4,6-trideoxy-alpha-D-glucose; dTDP-4-acetamido-4,6-dideoxy-D-glucose; UDP-N-acetyl-D-mannosaminouronate; dTDP-D-fucose; dTDP-4-oxo-6-deoxy-D-glucose; dTDP-3-oxo-6-deoxy-D-glucose; dTDP-3-amino-3,6-dideoxy-D-glucose; UDP-N-acetyl-D-galactosaminuronic acid; CDP-4-dehydro-3,6-dideoxy-D-glucose epimer; CDP-ascarylose; UDP-2,3-diacetamido-2,3-dideoxy-alpha-D-glucuronate; UDP-2,3-diacetamido-2,3-dideoxy-alpha-D-mannuronate; UDP-2-acetamido-2,6-dideoxy-beta-L-arabino-hexos-4-ulose; dTDP-3-amino-3,6-dideoxy-alpha-D-galactopyranose; dTDP-3-dehydro-6-deoxy-alpha-D-galactopyranose; UDP-4-amino-4,6-dideoxy-N-acetyl-beta-L-altrosamine; UDP-2,4-bis(acetamido)-2,4,6-trideoxy-beta-L-altropyranose; 2,4-Bis(acetamido)-2,4,6-trideoxy-beta-L-altropyranose; Pseudaminic acid; CMP-pseudaminic acid; dTDP-3-acetamido-3,6-dideoxy-alpha-D-galactopyranose; UDP-2-acetamido-3-amino-2,3-dideoxy-alpha-D-glucuronate; UDP-2-acetamido-2-deoxy-alpha-D-ribo-hex-3-uluronate; dTDP-4-acetamido-4,6-dideoxy-alpha-D-galactose; GDP-4-dehydro-3,6-dideoxy-alpha-D-mannose; GDP-beta-L-colitose; GDP-4-amino-4,6-dideoxy-alpha-D-mannose; GDP-4-acetamido-4,6-dideoxy-alpha-D-mannose; dTDP-alpha-D-fucofuranose; UDP-2-acetamido-2,6-dideoxy-beta-L-talose; UDP-2-acetamido-2,6-dideoxy-beta-L-lyxo-4-hexulose; UDP-N-acetyl-beta-L-fucosamine; UDP-2-acetamido-2-deoxy-alpha-D-galacturonamide; UDP-2,3-dideoxy-2-acetamido-3-acetamidino-alpha-D-mannuronic acid; UDP-2-acetamido-4-(D-alanylamino)-2,4,6-trideoxy-alpha-D-glucopyranose; UDP-2-acetamido-4-(D-alanylamino)-2,4,6-trideoxy-alpha-D-mannopyranose; 2-Acetamido-4-(D-alanylamino)-2,4,6-trideoxy-D-mannopyranose; 5-N-Acetyl-7-N-(D-alanyl)-legionaminic acid; CMP-5-N-acetyl-7-N-(D-alanyl)-legionaminic acid; UDP-2,4-diacetamido-2,4,6-trideoxy-beta-L-idose; UDP-2,4-diacetamido-2,4,6-trideoxy-beta-L-gulose; 2,4-Diacetamido-2,4,6-trideoxy-beta-L-gulose; 5,7-Diacetamido-3,5,7,9-tetradeoxy-L-glycero-D-galacto-non-2-ulosonic acid; CMP-5,7-diacetamido-3,5,7,9-tetradeoxy-L-glycero-D-galacto-non-2-ulosonic acid; dTDP-3-acetamido-3,6-dideoxy-alpha-D-glucose; UDP-2-acetamido-2,6-dideoxy-beta-L-mannose; UDP-2-acetamido-2,6-dideoxy-beta-L-glucose; UDP-2-acetamido-2,6-dideoxy-alpha-D-galactose; UDP-2-acetamido-2,6-dideoxy-alpha-D-glucose; UDP-2,6-dideoxy-2-acetamidino-beta-L-galactose; UDP-4-amino-4,6-dideoxy-N-acetyl-beta-L-idosamine; GDP-N-formyl-alpha-D-perosamine; UDP-2-acetamido-4-amino-2,4,6-trideoxy-D-galactose; UDP-2-acetamido-2-deoxy-L-altruronic acid

[Modules complete in this genome]
* dTDP-L-Rha biosynthesis, Glc-1P => dTDP-L-Rha (M00793)
* GDP-L-Fuc biosynthesis, GDP-Man => GDP-L-Fuc (M01016)

[Related pathways]
* Amino sugar and nucleotide sugar metabolism
